Pathway: One carbon pool by folate - Callithrix jacchus (white-tufted-ear marmoset)
KEGG pathway cjc00670
Organism: Callithrix jacchus (white-tufted-ear marmoset) (Eukaryotes > Animals > Mammals > Primates)
Projected from a reference pathway through KEGG orthologs, so not all of it need apply to this organism.
Class: Metabolism > Metabolism of cofactors and vitamins

C1-unit interconversion, eukaryotes (module M00141, complete in this genome):
(1) Tetrahydrofolate <=> 5,10-Methylenetetrahydrofolate. 5,10-Methylenetetrahydrofolate + Glycine + H2O <=> Tetrahydrofolate + L-Serine (R00945, EC 2.1.2.1). Catalysed by glycine hydroxymethyltransferase: SHMT1 (100394364), SHMT2 (100398260).
(2) 5,10-Methylenetetrahydrofolate <=> 5,10-Methenyltetrahydrofolate. 5,10-Methylenetetrahydrofolate + NADP+ <=> 5,10-Methenyltetrahydrofolate + NADPH (R01220, EC 1.5.1.5). Catalysed by methylenetetrahydrofolate dehydrogenase (NADP+) / methenyltetrahydrofolate cyclohydrolase / formyltetrahydrofolate synthetase: MTHFD1 (100385373). Alternatively: 5,10-Methylenetetrahydrofolate + NAD+ <=> 5,10-Methenyltetrahydrofolate + NADH (R01218, EC 1.5.1.15). Catalysed by methylenetetrahydrofolate dehydrogenase(NAD+) / 5,10-methenyltetrahydrofolate cyclohydrolase: MTHFD2 (100402525), MTHFD2L (100389511).
(3) 5,10-Methenyltetrahydrofolate <=> 10-Formyltetrahydrofolate. 5,10-Methenyltetrahydrofolate + H2O <=> 10-Formyltetrahydrofolate + H+ (R01655, EC 3.5.4.9). Catalysed by methylenetetrahydrofolate dehydrogenase (NADP+) / methenyltetrahydrofolate cyclohydrolase / formyltetrahydrofolate synthetase: MTHFD1; methylenetetrahydrofolate dehydrogenase(NAD+) / 5,10-methenyltetrahydrofolate cyclohydrolase: MTHFD2, MTHFD2L.
(4) 10-Formyltetrahydrofolate <=> Tetrahydrofolate. Tetrahydrofolate + Formate + ATP <=> ADP + Orthophosphate + 10-Formyltetrahydrofolate (R00943, EC 6.3.4.3). Catalysed by methylenetetrahydrofolate dehydrogenase (NADP+) / methenyltetrahydrofolate cyclohydrolase / formyltetrahydrofolate synthetase: MTHFD1; monofunctional C1-tetrahydrofolate synthase, mitochondrial: MTHFD1L (100395925).

Further reactions:
* 5-Methyltetrahydrofolate <=> Tetrahydrofolate. 5-Methyltetrahydrofolate + L-Homocysteine <=> Tetrahydrofolate + L-Methionine (R00946, EC 2.1.1.13). Catalysed by 5-methyltetrahydrofolate--homocysteine methyltransferase: MTR (100407279).
* Tetrahydrofolate <=> 5,10-Methylenetetrahydrofolate. [Protein]-S8-aminomethyldihydrolipoyllysine + Tetrahydrofolate <=> Dihydrolipoylprotein + 5,10-Methylenetetrahydrofolate + Ammonia (R04125, EC 2.1.2.10). Catalysed by glycine cleavage system T protein (aminomethyltransferase): AMT (100394196).
* 5,10-Methylenetetrahydrofolate => 5-Methyltetrahydrofolate. 5-Methyltetrahydrofolate + NADP+ <=> 5,10-Methylenetetrahydrofolate + NADPH + H+ (R01224, EC 1.5.1.53). Catalysed by methylenetetrahydrofolate reductase (NADPH): MTHFR (100391000).
* 5,10-Methylenetetrahydrofolate <=> Dihydrofolate. dUMP + 5,10-Methylenetetrahydrofolate <=> Dihydrofolate + dTMP (R02101, EC 2.1.1.45). Catalysed by thymidylate synthase: TYMS (100389475).
* Dihydrofolate <=> Tetrahydrofolate. Tetrahydrofolate + NAD+ <=> Dihydrofolate + NADH + H+ (R00936, EC 1.5.1.3). Catalysed by dihydrofolate reductase: 100407633, DHFR2 (100896506), DHFR (108587671), 100406030.
* Dihydrofolate <=> Tetrahydrofolate. Tetrahydrofolate + NADP+ <=> Dihydrofolate + NADPH + H+ (R00939, EC 1.5.1.3). Catalysed by dihydrofolate reductase: 100407633, DHFR2, DHFR, 100406030.
* 5,10-Methenyltetrahydrofolate => Folinic acid. Folinic acid <=> 5,10-Methenyltetrahydrofolate + H2O (R02300, EC 2.1.2.10). Catalysed by glycine cleavage system T protein (aminomethyltransferase): AMT.
* Folinic acid => 5,10-Methenyltetrahydrofolate. ATP + Folinic acid + H+ <=> ADP + Orthophosphate + 5,10-Methenyltetrahydrofolate (R02301, EC 6.3.3.2). Catalysed by 5-formyltetrahydrofolate cyclo-ligase: MTHFS (100415360).
* 5,10-Methenyltetrahydrofolate <=> 5-Formiminotetrahydrofolate. 5-Formiminotetrahydrofolate + H+ <=> 5,10-Methenyltetrahydrofolate + Ammonia (R02302, EC 4.3.1.4). Catalysed by glutamate formiminotransferase / formiminotetrahydrofolate cyclodeaminase: FTCD (100408734).
* 5-Formiminotetrahydrofolate <=> Tetrahydrofolate. 5-Formiminotetrahydrofolate + L-Glutamate <=> Tetrahydrofolate + N-Formimino-L-glutamate (R02287, EC 2.1.2.5). Catalysed by glutamate formiminotransferase / formiminotetrahydrofolate cyclodeaminase: FTCD.
* 5,10-Methenyltetrahydrofolate => Tetrahydrofolate. 5'-Phosphoribosylglycinamide + 5,10-Methenyltetrahydrofolate + H2O <=> 5'-Phosphoribosyl-N-formylglycinamide + Tetrahydrofolate (R04326, EC 2.1.2.2). Catalysed by phosphoribosylamine--glycine ligase / phosphoribosylglycinamide formyltransferase / phosphoribosylformylglycinamidine cyclo-ligase: GART (100412337).
* Folinic acid => Tetrahydrofolate. Folinic acid + L-Glutamate <=> Tetrahydrofolate + N-Formyl-L-glutamate (R03189, EC 2.1.2.5). Catalysed by glutamate formiminotransferase / formiminotetrahydrofolate cyclodeaminase: FTCD.
* 10-Formyltetrahydrofolate => Tetrahydrofolate. 10-Formyltetrahydrofolate + NADP+ + H2O <=> Tetrahydrofolate + CO2 + NADPH + H+ (R00941, EC 1.5.1.6). Catalysed by formyltetrahydrofolate dehydrogenase: ALDH1L1 (100391281), ALDH1L2 (100403455).
* 10-Formyltetrahydrofolate => Tetrahydrofolate. L-Methionyl-tRNA + 10-Formyltetrahydrofolate <=> Tetrahydrofolate + N-Formylmethionyl-tRNA (R03940, EC 2.1.2.9). Catalysed by methionyl-tRNA formyltransferase: MTFMT (100410238).
* 10-Formyltetrahydrofolate <=> Tetrahydrofolate. 10-Formyltetrahydrofolate + 5'-Phosphoribosylglycinamide <=> Tetrahydrofolate + 5'-Phosphoribosyl-N-formylglycinamide (R04325, EC 2.1.2.2). Catalysed by phosphoribosylamine--glycine ligase / phosphoribosylglycinamide formyltransferase / phosphoribosylformylglycinamidine cyclo-ligase: GART.
* 10-Formyltetrahydrofolate <=> Tetrahydrofolate. 10-Formyltetrahydrofolate + 1-(5'-Phosphoribosyl)-5-amino-4-imidazolecarboxamide <=> Tetrahydrofolate + 1-(5'-Phosphoribosyl)-5-formamido-4-imidazolecarboxamide (R04560, EC 2.1.2.3). Catalysed by phosphoribosylaminoimidazolecarboxamide formyltransferase / IMP cyclohydrolase: ATIC (100405612), 100395504.
* Folate => Tetrahydrofolate. Tetrahydrofolate + 2 NAD+ <=> Folate + 2 NADH + 2 H+ (R00937, EC 1.5.1.3). Catalysed by dihydrofolate reductase: 100407633, DHFR2, DHFR, 100406030.
* Folate => Tetrahydrofolate. Tetrahydrofolate + 2 NADP+ <=> Folate + 2 NADPH + 2 H+ (R00940, EC 1.5.1.3). Catalysed by dihydrofolate reductase: 100407633, DHFR2, DHFR, 100406030.
* Folate <=> Dihydrofolate. Dihydrofolate + NAD+ <=> Folate + NADH + H+ (R02235, EC 1.5.1.3). Catalysed by dihydrofolate reductase: 100407633, DHFR2, DHFR, 100406030.
* Folate <=> Dihydrofolate. Dihydrofolate + NADP+ <=> Folate + NADPH + H+ (R02236, EC 1.5.1.3). Catalysed by dihydrofolate reductase: 100407633, DHFR2, DHFR, 100406030.

Compounds on the reference map, across all species:
Tetrahydrofolate; 5,10-Methylenetetrahydrofolate; 10-Formyltetrahydrofolate; Dihydrofolate; 5-Methyltetrahydrofolate; 5,10-Methenyltetrahydrofolate; Folate; 5-Formiminotetrahydrofolate; Folinic acid

Modules complete in this genome:
* Methionine degradation (M00035)
* C1-unit interconversion, eukaryotes (M00141)
* Cysteine biosynthesis, homocysteine + serine => cysteine (M00338)
* Betaine biosynthesis, choline => betaine (M00555)
* Glycine cleavage system (M00621)
* Betaine metabolism, animals, betaine => glycine (M00974)

Related pathways:
* Folate biosynthesis
